L-alanine degradation via dehydrogenase pathway in Sporosarcina globispora

Class: Amino-acid degradation. Proteins placed by automatic annotation (unreviewed entries).

Sub-pathway: NH(3) and pyruvate from L-alanine
Step 1 of 1: alanine dehydrogenase (EC 1.4.1.1). Genes: AF332_06425 (A0A0M0GAQ3), AF332_08075 (A0A0M0GB55), AF332_13855 (A0A0M0GD73)
  L-alanine + NAD(+) + H2O = pyruvate + NH4(+) + NADH + H(+) [RHEA:18405]
